# Folate transport and metabolism - Pristimantibacillus lignocellulolyticus
KEGG pathway plig04981
Organism: Pristimantibacillus lignocellulolyticus (Prokaryotes > Bacteria > Bacilli > Pristimantibacillus)
Genes are placed on KEGG's reference pathway by orthology. The organism may not use every step.
Class: Organismal Systems > Digestive system

Genes
  NAG76_10660: 5-formyltetrahydrofolate cyclo-ligase [K01934; EC 6.3.3.2]
  NAG76_19130: dihydrofolate reductase [K00287; EC 1.5.1.3]
  NAG76_07380: serine hydroxymethyltransferase [K00600; EC 2.1.2.1]
  NAG76_19140: thymidylate synthase [K00560; EC 2.1.1.45]
  metH (NAG76_19255): methionine synthase [K00548; EC 2.1.1.13]
